XMP biosynthesis via de novo pathway in Streptococcus milleri

Class: Purine metabolism. Proteins placed by automatic annotation (unreviewed entries).

Sub-pathway: XMP from IMP
Step 1 of 1: IMP dehydrogenase (EC 1.1.1.205). Genes: guaB (NCTC11063_01901, A0A380L6K1)
  IMP + NAD(+) + H2O = XMP + NADH + H(+) [RHEA:11708]
